A KEGG organism pathway
Organism: Edaphobacter albus (Prokaryotes > Bacteria > Acidobacteriota > Edaphobacter)
The steps and any description are KEGG's general ones. This genome's genes are matched to them by orthology.

[Reactions]
- Digalactosylceramide => Galactosylceramide. Digalactosylceramide + H2O <=> Galactosylceramide + D-Galactose (R04019, EC 3.2.1.22). Catalysed by alpha-galactosidase: H7846_05585, H7846_13670.
- Sulfatide => Galactosylceramide. Sulfatide + H2O <=> Galactosylceramide + Sulfate (R04856, EC 3.1.6.1). Catalysed by arylsulfatase: H7846_14450.
- alpha-D-Galactosyl-(1->4)-beta-D-galactosyl-(1->4)-beta-D-glucosyl-(1<->1)-ceramide => Lactosylceramide. alpha-D-Galactosyl-(1->4)-beta-D-galactosyl-(1->4)-beta-D-glucosyl-(1<->1)-ceramide + H2O <=> D-Galactose + Lactosylceramide (R03618, EC 3.2.1.22). Catalysed by alpha-galactosidase: H7846_05585, H7846_13670.

Name of this pathway: Sphingolipid metabolism - Edaphobacter albus
KEGG pathway edg00600
Class: Metabolism > Lipid metabolism
